Organism: Carpinus fangiana
Source: MapMan bin assignment (PLAZA 5.0)

Control (81):
Cfa000336, Cfa000697, Cfa000744, Cfa001453, Cfa001771, Cfa002066, Cfa002328, Cfa002567, Cfa002654, Cfa002807, Cfa003233, Cfa003236, Cfa004004, Cfa004058, Cfa004122, Cfa004142, Cfa004356, Cfa004560, Cfa004607, Cfa004670, Cfa005347, Cfa005351, Cfa005471, Cfa005976, Cfa006582,
Cfa006601, Cfa007066, Cfa007370, Cfa007481, Cfa009090, Cfa009105, Cfa009202, Cfa009714, Cfa009775, Cfa009928, Cfa009968, Cfa010131, Cfa010547, Cfa010949, Cfa011050, Cfa011142, Cfa011491, Cfa013176, Cfa013351, Cfa013476, Cfa013598, Cfa013699, Cfa013787, Cfa013867, Cfa013940,
Cfa014094, Cfa014148, Cfa014440, Cfa014506, Cfa014925, Cfa015048, Cfa015619, Cfa016032, Cfa016670, Cfa016846, Cfa016987, Cfa016991, Cfa017348, Cfa017356, Cfa017389, Cfa018032, Cfa018033, Cfa018034, Cfa018107, Cfa018108, Cfa018867, Cfa019383, Cfa021240, Cfa021481, Cfa021482,
Cfa023701, Cfa024884, Cfa025358, Cfa026114, Cfa026331, Cfa026743

DNA replication (87):
Cfa000723, Cfa001145, Cfa001165, Cfa001212, Cfa001322, Cfa001457, Cfa001997, Cfa002408, Cfa002838, Cfa002919, Cfa003473, Cfa003540, Cfa003907, Cfa004033, Cfa004377, Cfa004492, Cfa005070, Cfa005130, Cfa005156, Cfa005236, Cfa005432, Cfa005802, Cfa005817, Cfa006663, Cfa008089,
Cfa009312, Cfa009383, Cfa009472, Cfa009762, Cfa010012, Cfa010294, Cfa010446, Cfa010797, Cfa011006, Cfa011519, Cfa011630, Cfa011669, Cfa011869, Cfa012117, Cfa012589, Cfa013500, Cfa014827, Cfa015815, Cfa016076, Cfa016104, Cfa016620, Cfa016855, Cfa017364, Cfa017488, Cfa017506,
Cfa017715, Cfa018501, Cfa018528, Cfa018559, Cfa018570, Cfa019342, Cfa019543, Cfa019653, Cfa020264, Cfa020535, Cfa020669, Cfa020868, Cfa021527, Cfa021941, Cfa022174, Cfa022750, Cfa022789, Cfa023195, Cfa023452, Cfa023584, Cfa024010, Cfa025166, Cfa025270, Cfa025390, Cfa025467,
Cfa025645, Cfa025801, Cfa025827, Cfa025881, Cfa026153, Cfa026360, Cfa026404, Cfa026638, Cfa026676, Cfa026815, Cfa026932, Cfa027228

Mitosis and meiosis (130):
Cfa000358, Cfa000411, Cfa000437, Cfa001286, Cfa001289, Cfa001305, Cfa001455, Cfa001695, Cfa002050, Cfa002081, Cfa002178, Cfa002432, Cfa002785, Cfa003143, Cfa003198, Cfa003258, Cfa004123, Cfa004178, Cfa004445, Cfa004637, Cfa005513, Cfa005568, Cfa006055, Cfa006230, Cfa006996,
Cfa007233, Cfa007396, Cfa007554, Cfa007652, Cfa007781, Cfa007794, Cfa007874, Cfa008016, Cfa008133, Cfa008155, Cfa008177, Cfa008310, Cfa008319, Cfa008665, Cfa008917, Cfa008953, Cfa009164, Cfa009198, Cfa009827, Cfa009840, Cfa010203, Cfa010292, Cfa010574, Cfa010847, Cfa010848,
Cfa010947, Cfa011406, Cfa011760, Cfa011860, Cfa012074, Cfa012075, Cfa012245, Cfa012589, Cfa013070, Cfa013500, Cfa013508, Cfa013633, Cfa013914, Cfa014153, Cfa014875, Cfa014961, Cfa015247, Cfa015360, Cfa015394, Cfa015397, Cfa015426, Cfa015975, Cfa016008, Cfa016012, Cfa016128,
Cfa016167, Cfa016620, Cfa016792, Cfa016885, Cfa017136, Cfa017189, Cfa017313, Cfa017734, Cfa017861, Cfa018204, Cfa018710, Cfa018765, Cfa019062, Cfa019074, Cfa019222, Cfa019342, Cfa019516, Cfa019518, Cfa019555, Cfa019982, Cfa020096, Cfa020207, Cfa020301, Cfa020320, Cfa020420,
Cfa020492, Cfa020806, Cfa020913, Cfa021941, Cfa022061, Cfa022148, Cfa022214, Cfa022344, Cfa022390, Cfa022531, Cfa022807, Cfa022856, Cfa022909, Cfa023356, Cfa023559, Cfa023754, Cfa023768, Cfa023795, Cfa023924, Cfa024809, Cfa024848, Cfa024947, Cfa025402, Cfa025591, Cfa025600,
Cfa025606, Cfa025969, Cfa026082, Cfa026630, Cfa026695

Cytokinesis (62):
Cfa000382, Cfa000726, Cfa000747, Cfa001523, Cfa001574, Cfa001713, Cfa002044, Cfa002518, Cfa002559, Cfa002938, Cfa003048, Cfa003862, Cfa003964, Cfa004059, Cfa004575, Cfa004796, Cfa006588, Cfa006990, Cfa008233, Cfa009075, Cfa009604, Cfa010218, Cfa011385, Cfa011397, Cfa011991,
Cfa012021, Cfa012047, Cfa012187, Cfa012261, Cfa012354, Cfa012374, Cfa012376, Cfa013246, Cfa013318, Cfa013389, Cfa013811, Cfa014741, Cfa014886, Cfa015027, Cfa015379, Cfa015503, Cfa015525, Cfa015606, Cfa015839, Cfa016323, Cfa016388, Cfa016410, Cfa018613, Cfa018962, Cfa019350,
Cfa019415, Cfa019735, Cfa019793, Cfa020125, Cfa020277, Cfa020436, Cfa021403, Cfa021585, Cfa022160, Cfa023024, Cfa025839, Cfa026019

Organellar DNA replication (18):
Cfa019837, Cfa020717, Cfa020002, Cfa013296, Cfa020382, Cfa002322, Cfa016766, Cfa009022, Cfa020383, Cfa013576, Cfa009482, Cfa003069, Cfa015263, Cfa019440, Cfa014950, Cfa009899, Cfa019820, Cfa021898

Organelle division (36):
Cfa008917 Cfa024119 Cfa007923 Cfa010017 Cfa021524 Cfa005114 Cfa021434 Cfa008164 Cfa004837 Cfa006136 Cfa013012 Cfa018433 Cfa008364 Cfa004188 Cfa021376 Cfa014126 Cfa013303 Cfa016647 Cfa009991 Cfa012222 Cfa013909 Cfa019577 Cfa016284 Cfa016602 Cfa017090
Cfa015985 Cfa021516 Cfa016698 Cfa016285 Cfa020268 Cfa023814 Cfa016881 Cfa009839 Cfa016358 Cfa018656 Cfa005576

Germline development (17):
Cfa007776, Cfa017204, Cfa020077, Cfa007963, Cfa013556, Cfa018309, Cfa015220, Cfa002804, Cfa011102, Cfa000220, Cfa008973, Cfa007960, Cfa002803, Cfa002801, Cfa006219, Cfa002802, Cfa015421

MapMan bin: Cell cycle organisation
Identifier: 13
Child terms with annotated genes: Cell cycle organisation > cell cycle control (81); Cell cycle organisation > DNA replication (87); Cell cycle organisation > mitosis and meiosis (130); Cell cycle organisation > cytokinesis (62); Cell cycle organisation > organellar DNA replication (18); Cell cycle organisation > organelle division (36); Cell cycle organisation > germline development (17)
